Organism: Micavibrio aeruginosavorus ARL-13, genome GCF_000226315.1 (Bdellovibrionota); 8 of 14 orthologous groups of one pathway present.

- GlnS, Glutamyl-tRNA synthetase (COG0008; EC 6.1.1.17): MICA_RS06235 (WP_014102867.1, 463 aa), MICA_RS07420 (WP_014103111.1, 449 aa), MICA_RS07820 (WP_014103189.1, 287 aa)
  tRNA(Glu) + L-glutamate + ATP = L-glutamyl-tRNA(Glu) + AMP + diphosphate
- HemC, Porphobilinogen deaminase (COG0181; EC 2.5.1.61): MICA_RS01995 (WP_014102002.1, 311 aa)
  4 porphobilinogen + H2O = hydroxymethylbilane + 4 NH4(+)
- HemD, Uroporphyrinogen-III synthase (COG1587; EC 4.2.1.75): MICA_RS02000 (WP_014102003.1, 239 aa)
  hydroxymethylbilane = uroporphyrinogen III + H2O
- HemE, Uroporphyrinogen-III decarboxylase (COG0407; EC 4.1.1.37): MICA_RS00005 (WP_014101572.1, 364 aa)
  uroporphyrinogen III + 4 H(+) = coproporphyrinogen III + 4 CO2
- HemF, Coproporphyrinogen III oxidase, oxygen-dependent (COG0408; EC 1.3.3.3): MICA_RS07930 (WP_187287626.1, 310 aa)
  coproporphyrinogen III + O2 + 2 H(+) = protoporphyrinogen IX + 2 CO2 + 2 H2O
- HemN, Coproporphyrinogen III oxidase, SAM-dependent (COG0635; EC 1.3.98.3): MICA_RS08275 (WP_014103284.1, 389 aa)
  coproporphyrinogen III + 2 S-adenosyl-L-methionine = protoporphyrinogen IX + 2 5'-deoxyadenosine + 2 L-methionine + 2 CO2
- HemJ, Protoporphyrinogen oxidase HemJ (COG1981; EC 1.3.99.-): MICA_RS00015 (WP_014101574.1, 148 aa)
- HemH, Protoheme ferro-lyase (ferrochelatase) (COG0276; EC 4.99.1.1): MICA_RS00010 (WP_014101573.1, 364 aa)
Not found in this genome: HemA (COG0373), HemL (COG0001), HemB (COG0113), FldA (COG0716), HemY (COG1232), CysG2 (COG1648)

Pathway or system: Heme biosynthesis.
